L-methionine biosynthesis via salvage pathway in Plasticicumulans lactativorans

Class: Amino-acid biosynthesis. Proteins placed by automatic annotation (unreviewed entries).

Sub-pathway: L-methionine from S-methyl-5-thio-alpha-D-ribose 1-phosphate
Step 1 of 6: S-methyl-5-thioribose-1-phosphate isomerase (EC 5.3.1.23). Genes: mtnA (EV699_102216, A0A4R2L7N4)
  5-(methylsulfanyl)-alpha-D-ribose 1-phosphate = 5-(methylsulfanyl)-D-ribulose 1-phosphate [RHEA:19989]
  5-deoxy-alpha-D-ribose 1-phosphate = 5-deoxy-D-ribulose 1-phosphate [RHEA:61296]
